Pathway: Cationic antimicrobial peptide (CAMP) resistance - Treponema succinifaciens
KEGG pathway tsu01503
Organism: Treponema succinifaciens (Prokaryotes > Bacteria > Spirochaetota > Treponema)
Projected from a reference pathway through KEGG orthologs, so not all of it need apply to this organism.
Class: Human Diseases > Drug resistance: antimicrobial

## Interactions and regulation (reference wiring, genes placed by orthology)
  Key: -> activation, -| inhibition, => induced expression, =| repressed expression, --- binding, -+- dissociation, ..> indirect effect, -/- lost interaction, ... state change.
  Tresu_0204 [acrA]/Tresu_1267 [acrA] --- Tresu_0205 [acrB]/Tresu_1266 [acrB]
  the complex of Tresu_0204 [acrA]/Tresu_1267 [acrA] + Tresu_0205 [acrB]/Tresu_1266 [acrB] --- Tresu_0203 [tolC]/Tresu_1268 [tolC]

## Genes
  Tresu_1178: cell wall hydrolase/autolysin [K01448; EC 3.5.1.28]
  Tresu_1487: protease Do [K04771; EC 3.4.21.107]
  Tresu_0010: peptidyl-prolyl cis-trans isomerase cyclophilin type [K03767; EC 5.2.1.8]
  Tresu_0204: efflux transporter, RND family, MFP subunit [K03585]
  Tresu_1267: efflux transporter, RND family, MFP subunit [K03585]
  Tresu_0205: acriflavin resistance protein [K18138]
  Tresu_1266: acriflavin resistance protein [K18138]
  Tresu_0203: outer membrane efflux protein [K12340]
  Tresu_1268: outer membrane efflux protein [K12340]
